Organism: Candidatus Scalindua japonica. Proteins placed by automatic annotation (unreviewed entries).

Sub-pathway: L-seryl-tRNA(Sec) from L-serine and tRNA(Sec)
Step 1 of 1: serine--tRNA ligase (EC 6.1.1.11). Genes: serS (SCALIN_C04_0170, A0A286TUW3)
  tRNA(Sec) + L-serine + ATP = L-seryl-tRNA(Sec) + AMP + diphosphate + H(+) [RHEA:42580]
  tRNA(Ser) + L-serine + ATP = L-seryl-tRNA(Ser) + AMP + diphosphate + H(+) [RHEA:12292]

Pathway: selenocysteinyl-tRNA(Sec) biosynthesis (aminoacyl-trna biosynthesis) in Candidatus Scalindua japonica.
